A KEGG organism pathway
Organism: Caminicella sporogenes (Prokaryotes > Bacteria > Clostridia > Caminicella)
Genes are placed on KEGG's reference pathway by orthology. The organism may not use every step.

## Reaction sequence 1
(1) D-Fructose 6-phosphate => D-Glucosamine 6-phosphate. L-Glutamine + D-Fructose 6-phosphate <=> L-Glutamate + D-Glucosamine 6-phosphate (R00768, EC 2.6.1.16). Catalysed by glutamine---fructose-6-phosphate transaminase (isomerizing): glmS (QNI18_02215).
(2) D-Glucosamine 6-phosphate <=> alpha-D-Glucosamine 1-phosphate. alpha-D-Glucosamine 1-phosphate <=> D-Glucosamine 6-phosphate (R02060, EC 5.4.2.10). Catalysed by phosphoglucosamine mutase: glmM (QNI18_02220).
(3) alpha-D-Glucosamine 1-phosphate => N-Acetyl-alpha-D-glucosamine 1-phosphate. Acetyl-CoA + alpha-D-Glucosamine 1-phosphate <=> CoA + N-Acetyl-alpha-D-glucosamine 1-phosphate (R05332, EC 2.3.1.157). Catalysed by bifunctional UDP-N-acetylglucosamine pyrophosphorylase / glucosamine-1-phosphate N-acetyltransferase: glmU (QNI18_03450).
(4) N-Acetyl-alpha-D-glucosamine 1-phosphate => UDP-N-acetyl-alpha-D-glucosamine. UTP + N-Acetyl-alpha-D-glucosamine 1-phosphate <=> Diphosphate + UDP-N-acetyl-alpha-D-glucosamine (R00416, EC 2.7.7.23). Catalysed by bifunctional UDP-N-acetylglucosamine pyrophosphorylase / glucosamine-1-phosphate N-acetyltransferase: glmU.
(5) UDP-N-acetyl-alpha-D-glucosamine => UDP-N-acetyl-3-(1-carboxyvinyl)-D-glucosamine. Phosphoenolpyruvate + UDP-N-acetyl-alpha-D-glucosamine <=> UDP-N-acetyl-3-(1-carboxyvinyl)-D-glucosamine + Orthophosphate (R00660, EC 2.5.1.7). Catalysed by UDP-N-acetylglucosamine 1-carboxyvinyltransferase: murA (QNI18_05740), murA (QNI18_10885).
(6) UDP-N-acetyl-3-(1-carboxyvinyl)-D-glucosamine => UDP-N-acetylmuramate. UDP-N-acetylmuramate + NAD+ <=> UDP-N-acetyl-3-(1-carboxyvinyl)-D-glucosamine + NADH + H+ (R03191, EC 1.3.1.98). Catalysed by UDP-N-acetylmuramate dehydrogenase: murB (QNI18_00990). Alternatively: UDP-N-acetylmuramate + NADP+ <=> UDP-N-acetyl-3-(1-carboxyvinyl)-D-glucosamine + NADPH + H+ (R03192, EC 1.3.1.98). Catalysed by UDP-N-acetylmuramate dehydrogenase: murB.

## Reaction sequence 2
(1) alpha-D-Glucose => alpha-D-Glucose 6-phosphate. ATP + alpha-D-Glucose <=> ADP + alpha-D-Glucose 6-phosphate (R01786, EC 2.7.1.2). Catalysed by glucokinase: QNI18_07790.
(2) alpha-D-Glucose 6-phosphate <=> D-Glucose 1-phosphate. D-Glucose 1-phosphate <=> alpha-D-Glucose 6-phosphate (R00959, EC 5.4.2.2). Catalysed by phosphoglucomutase: QNI18_05940.
(3) D-Glucose 1-phosphate <=> UDP-glucose. UTP + D-Glucose 1-phosphate <=> Diphosphate + UDP-glucose (R00289, EC 2.7.7.9). Catalysed by UTP--glucose-1-phosphate uridylyltransferase: galU (QNI18_05920).

## Reaction sequence 3
(1) alpha-D-Galactose => alpha-D-Galactose 1-phosphate. ATP + alpha-D-Galactose <=> ADP + alpha-D-Galactose 1-phosphate (R01092, EC 2.7.1.6). Catalysed by galactokinase: QNI18_04010.
(2) alpha-D-Galactose 1-phosphate <=> UDP-alpha-D-galactose. UDP-glucose + alpha-D-Galactose 1-phosphate <=> D-Glucose 1-phosphate + UDP-alpha-D-galactose (R00955, EC 2.7.7.12). Catalysed by UDPglucose--hexose-1-phosphate uridylyltransferase: galT (QNI18_04005).

## Further reactions
* D-Fructose 6-phosphate <=> D-Mannose 6-phosphate. D-Mannose 6-phosphate <=> D-Fructose 6-phosphate (R00772, EC 5.3.1.8). Catalysed by mannose-6-phosphate isomerase: QNI18_00805.
* UDP-glucose <=> UDP-alpha-D-galactose (R00291, EC 5.1.3.2). Catalysed by UDP-glucose 4-epimerase: galE (QNI18_05915).
* D-Glucosamine 6-phosphate => D-Fructose 6-phosphate. D-Glucosamine 6-phosphate + H2O <=> D-Fructose 6-phosphate + Ammonia (R00765, EC 3.5.99.6). Catalysed by glucosamine-6-phosphate deaminase: nagB (QNI18_07420).
* UDP-N-acetyl-alpha-D-glucosamine <=> UDP-N-acetyl-D-mannosamine (R00420, EC 5.1.3.14). Catalysed by UDP-N-acetylglucosamine 2-epimerase (non-hydrolysing): wecB (QNI18_05675).
* N-Acetyl-D-glucosamine 6-phosphate => D-Glucosamine 6-phosphate. N-Acetyl-D-glucosamine 6-phosphate + H2O <=> D-Glucosamine 6-phosphate + Acetate (R02059, EC 3.5.1.25). Catalysed by N-acetylglucosamine-6-phosphate deacetylase: nagA (QNI18_07415).
* N-Acetyl-D-glucosamine => N-Acetyl-D-glucosamine 6-phosphate. Protein N(pi)-phospho-L-histidine + N-Acetyl-D-glucosamine <=> Protein histidine + N-Acetyl-D-glucosamine 6-phosphate (R05199, EC 2.7.1.193). Catalysed by N-acetylglucosamine PTS system EIICBA or EIICB component: nagE (QNI18_07410).
* N-Acetylmuramic acid 6-phosphate <=> N-Acetyl-D-glucosamine 6-phosphate. (R)-Lactate + N-Acetyl-D-glucosamine 6-phosphate <=> N-Acetylmuramic acid 6-phosphate + H2O (R08555, EC 4.2.1.126). Catalysed by N-acetylmuramic acid 6-phosphate etherase: murQ (QNI18_07400).
* alpha-D-Glucose 6-phosphate <=> beta-D-Fructose 6-phosphate (R02740, EC 5.3.1.9). Catalysed by glucose-6-phosphate isomerase: QNI18_06555.
* alpha-D-Glucose 6-phosphate <=> D-Fructose 6-phosphate (R13199, EC 5.3.1.9). Catalysed by glucose-6-phosphate isomerase: QNI18_06555.
* D-Glucose 1-phosphate <=> ADP-glucose. ATP + D-Glucose 1-phosphate <=> Diphosphate + ADP-glucose (R00948, EC 2.7.7.27). Catalysed by glucose-1-phosphate adenylyltransferase: QNI18_05950, glgD (QNI18_05955).
* D-Glucose => alpha-D-Glucose 6-phosphate. Protein N(pi)-phospho-L-histidine + D-Glucose <=> Protein histidine + alpha-D-Glucose 6-phosphate (R02738, EC 2.7.1.199). Catalysed by glucose PTS system EIICBA or EIICB component: ptsG (QNI18_06540).

This pathway is Amino sugar and nucleotide sugar metabolism - Caminicella sporogenes.
KEGG pathway cspo00520
Class: Metabolism > Glycan biosynthesis and metabolism

## Modules complete in this genome
* UDP-Glc biosynthesis, Glc => UDP-Glc (M00549)
* UDP-Gal biosynthesis, Gal => UDP-Gal (M00554)
* UDP-GlcNAc biosynthesis, prokaryotes, Fru-6P => UDP-GlcNAc (M00909)
* UDP-MurNAc biosynthesis, Fru-6P => UDP-MurNAc (M00995)
